A KEGG organism pathway
Organism: Hydrogenophaga crocea (Prokaryotes > Bacteria > Betaproteobacteria > Hydrogenophaga)
Projected from a reference pathway through KEGG orthologs, so not all of it need apply to this organism.

[Reactions]
* Trinitrotoluene => 4-Hydroxylamino-2,6-dinitrotoluene. Trinitrotoluene + 2 NADPH + 2 H+ <=> 4-Hydroxylamino-2,6-dinitrotoluene + 2 NADP+ + H2O (R08014, EC 1.-.-.-). Catalysed by N-ethylmaleimide reductase: G9Q37_06660.
* Trinitrotoluene => 4-Hydroxylamino-2,6-dinitrotoluene. Trinitrotoluene + 2 NADH + 2 H+ <=> 4-Hydroxylamino-2,6-dinitrotoluene + 2 NAD+ + H2O (R08017, EC 1.-.-.-). Catalysed by N-ethylmaleimide reductase: G9Q37_06660.
* Trinitrotoluene => 2-Hydroxylamino-4,6-dinitrotoluene. Trinitrotoluene + 2 NADH + 2 H+ <=> 2-Hydroxylamino-4,6-dinitrotoluene + 2 NAD+ + H2O (R08042, EC 1.-.-.-). Catalysed by N-ethylmaleimide reductase: G9Q37_06660.

The pathway described above: Nitrotoluene degradation - Hydrogenophaga crocea
KEGG pathway hcz00633
Class: Metabolism > Xenobiotics biodegradation and metabolism
